Organism: Veillonella rodentium. Proteins placed by automatic annotation (unreviewed entries).

Sub-pathway: CDP-diacylglycerol from sn-glycerol 3-phosphate
Step 3 of 3: phosphatidate cytidylyltransferase (EC 2.7.7.41). Genes: cdsA (SAMEA44547418_00878, A0A239Z0T0)
  a 1,2-diacyl-sn-glycero-3-phosphate + CTP + H(+) = a CDP-1,2-diacyl-sn-glycerol + diphosphate [RHEA:16229]

Pathway: CDP-diacylglycerol biosynthesis (phospholipid metabolism) in Veillonella rodentium.
